A KEGG organism pathway
Organism: Vigna radiata (mung bean) (Eukaryotes > Plants > Eudicots > Pea family)
Genes are placed on KEGG's reference pathway by orthology. The organism may not use every step.

Reactions
* L-Selenocysteine => L-Alanine + Hydrogen selenide. L-Selenocysteine + Reduced acceptor <=> Hydrogen selenide + L-Alanine + Acceptor (R03599, EC 4.4.1.16). Catalysed by cysteine desulfurase / selenocysteine lyase: 106776021.
* Selenate => Adenylyl selenate. ATP + Selenate <=> Diphosphate + Adenylyl selenate (R04929, EC 2.7.7.4). Catalysed by 3'-phosphoadenosine 5'-phosphosulfate synthase: 106772622, 106778734.
* L-Selenocystathionine => Selenohomocysteine. L-Selenocystathionine + H2O <=> Selenohomocysteine + Ammonia + Pyruvate (R04941, EC 4.4.1.13). Catalysed by cysteine-S-conjugate beta-lyase: 106752579.
* Selenohomocysteine => L-Selenomethionine. Selenohomocysteine + 5-Methyltetrahydropteroyltri-L-glutamate <=> L-Selenomethionine + Tetrahydropteroyltri-L-glutamate (R09365, EC 2.1.1.14). Catalysed by 5-methyltetrahydropteroyltriglutamate--homocysteine methyltransferase: 106753903, 106772116, 106775874.
* L-Selenomethionine => Methaneselenol. L-Selenomethionine + H2O <=> Methaneselenol + Ammonia + 2-Oxobutanoate (R04770, EC 4.4.1.11). Catalysed by methionine-gamma-lyase: 106769753, 106775326.
* L-Selenomethionine <=> Se-Methylselenomethionine. S-Adenosyl-L-methionine + L-Selenomethionine <=> S-Adenosyl-L-homocysteine + Se-Methylselenomethionine (R04772, EC 2.1.1.12). Catalysed by methionine S-methyltransferase: 106775847.
* L-Selenomethionine => Selenomethionyl-tRNA(Met). ATP + L-Selenomethionine + tRNA(Met) <=> AMP + Diphosphate + Selenomethionyl-tRNA(Met) (R04773, EC 6.1.1.10). Catalysed by methionyl-tRNA synthetase: 106772633, 106779146.
* Selenite => Hydrogen selenide. Hydrogen selenide + 3 NADP+ + 3 H2O <=> Selenite + 3 NADPH + 5 H+ (R03596, EC 1.8.1.9). Catalysed by thioredoxin reductase (NADPH): 106767038, 106772297, 106777916.
* Methylselenic acid => Methaneselenol. 2 NADPH + 2 H+ + Methylselenic acid <=> 2 NADP+ + 2 H2O + Methaneselenol (R09372, EC 1.8.1.9). Catalysed by thioredoxin reductase (NADPH): 106767038, 106772297, 106777916.

Name of this pathway: Selenocompound metabolism - Vigna radiata (mung bean)
KEGG pathway vra00450
Class: Metabolism > Metabolism of other amino acids
